Galactose metabolism in Treponema saccharophilum DSM 2985
Subsystem of EMBL GEMs Treponema saccharophilum DSM 2985, a genome-scale metabolic model of Treponema saccharophilum DSM 2985. It holds 3 reactions and 2 genes.
The model file names no subsystems; reactions are grouped by the subsystem or pathway that their identifiers have in BiGG, VMH, KEGG or MetaCyc, so a group may be only a fragment of its pathway.

1. Galactose 1 phosphate uridylyltransferase (GALT), EC 2.7.7.64
   Alpha-D-Galactose 1-phosphate + H+ + UTP <-> Diphosphate + UDPgalactose  (cytosol)
   Genes: WP_002704206.1

2. Beta-glucuronidase (tryptophanyl) (GLCAASE3)
   H2O + Tryptophanyl-beta-D-glucuronide -> D-Glucuronate + H+ + L-Tryptophan  (cytosol)
   Genes: WP_002705626.1

3. Glucuronosyltransferase (tryptophanyl) (GLCURT)
   L-Tryptophan + UDP-D-glucuronate <-> UDP + Tryptophanyl-beta-D-glucuronide  (cytosol)